Amino sugar and nucleotide sugar metabolism - Frankia casuarinae
KEGG pathway fra00520
Organism: Frankia casuarinae (Prokaryotes > Bacteria > Actinomycetota > Frankia)
Derived from the reference map by orthology, which does not show that the pathway is active here.
Class: Metabolism > Glycan biosynthesis and metabolism

[UDP-Glc biosynthesis, Glc => UDP-Glc (module M00549, complete in this genome)]
1) alpha-D-Glucose => alpha-D-Glucose 6-phosphate. ATP + alpha-D-Glucose <=> ADP + alpha-D-Glucose 6-phosphate (R01786, EC 2.7.1.2). Catalysed by glucokinase: Francci3_3092, Francci3_3653. Alternatively: Polyphosphate + alpha-D-Glucose <=> Polyphosphate + alpha-D-Glucose 6-phosphate (R02189, EC 2.7.1.63). Catalysed by polyphosphate glucokinase: Francci3_3492.
2) alpha-D-Glucose 6-phosphate <=> D-Glucose 1-phosphate. D-Glucose 1-phosphate <=> alpha-D-Glucose 6-phosphate (R00959, EC 5.4.2.2). Catalysed by phosphoglucomutase: Francci3_1231.
3) D-Glucose 1-phosphate <=> UDP-glucose. UTP + D-Glucose 1-phosphate <=> Diphosphate + UDP-glucose (R00289, EC 2.7.7.9). Catalysed by UTP--glucose-1-phosphate uridylyltransferase: Francci3_4040.

[UDP-GlcNAc biosynthesis, prokaryotes, Fru-6P => UDP-GlcNAc (module M00909, complete in this genome)]
1) D-Fructose 6-phosphate => D-Glucosamine 6-phosphate. L-Glutamine + D-Fructose 6-phosphate <=> L-Glutamate + D-Glucosamine 6-phosphate (R00768, EC 2.6.1.16). Catalysed by glutamine---fructose-6-phosphate transaminase (isomerizing): Francci3_0617.
2) D-Glucosamine 6-phosphate <=> alpha-D-Glucosamine 1-phosphate. alpha-D-Glucosamine 1-phosphate <=> D-Glucosamine 6-phosphate (R02060, EC 5.4.2.10). Catalysed by phosphoglucosamine mutase: Francci3_0616.
3) alpha-D-Glucosamine 1-phosphate => N-Acetyl-alpha-D-glucosamine 1-phosphate. Acetyl-CoA + alpha-D-Glucosamine 1-phosphate <=> CoA + N-Acetyl-alpha-D-glucosamine 1-phosphate (R05332, EC 2.3.1.157). Catalysed by bifunctional UDP-N-acetylglucosamine pyrophosphorylase / glucosamine-1-phosphate N-acetyltransferase: Francci3_3961.
4) N-Acetyl-alpha-D-glucosamine 1-phosphate => UDP-N-acetyl-alpha-D-glucosamine. UTP + N-Acetyl-alpha-D-glucosamine 1-phosphate <=> Diphosphate + UDP-N-acetyl-alpha-D-glucosamine (R00416, EC 2.7.7.23). Catalysed by bifunctional UDP-N-acetylglucosamine pyrophosphorylase / glucosamine-1-phosphate N-acetyltransferase: Francci3_3961.

[GDP-D-Rha4N biosynthesis, Fru-6P => GDP-D-Rha4N (module M01006, complete in this genome)]
1) D-Fructose 6-phosphate <=> D-Mannose 6-phosphate. D-Mannose 6-phosphate <=> D-Fructose 6-phosphate (R00772, EC 5.3.1.8). Catalysed by mannose-6-phosphate isomerase: Francci3_0748; glucose/mannose-6-phosphate isomerase: Francci3_0753.
2) D-Mannose 6-phosphate <=> D-Mannose 1-phosphate (R01818, EC 5.4.2.8). Catalysed by phosphomannomutase: Francci3_0690, Francci3_0751; mannose-1-phosphate guanylyltransferase / phosphomannomutase: Francci3_1463.
3) D-Mannose 1-phosphate <=> GDP-mannose. GTP + D-Mannose 1-phosphate <=> Diphosphate + GDP-mannose (R00885, EC 2.7.7.13). Catalysed by mannose-1-phosphate guanylyltransferase: Francci3_0737; mannose-1-phosphate guanylyltransferase / phosphomannomutase: Francci3_1463.
4) GDP-mannose => GDP-4-dehydro-6-deoxy-D-mannose. GDP-mannose <=> GDP-4-dehydro-6-deoxy-D-mannose + H2O (R00888, EC 4.2.1.47). Catalysed by GDPmannose 4,6-dehydratase: Francci3_1053, Francci3_1307.
5) GDP-4-dehydro-6-deoxy-D-mannose => GDP-4-amino-4,6-dideoxy-alpha-D-mannose. GDP-4-amino-4,6-dideoxy-alpha-D-mannose + 2-Oxoglutarate <=> GDP-4-dehydro-6-deoxy-D-mannose + L-Glutamate (R10460, EC 2.6.1.102). Catalysed by perosamine synthetase: Francci3_0223.

[UDP-Gal biosynthesis, Gal => UDP-Gal (module M00554, complete in this genome)]
1) alpha-D-Galactose => alpha-D-Galactose 1-phosphate. ATP + alpha-D-Galactose <=> ADP + alpha-D-Galactose 1-phosphate (R01092, EC 2.7.1.6). Catalysed by galactokinase: Francci3_3451.
2) alpha-D-Galactose 1-phosphate <=> UDP-alpha-D-galactose. UDP-glucose + alpha-D-Galactose 1-phosphate <=> D-Glucose 1-phosphate + UDP-alpha-D-galactose (R00955, EC 2.7.7.12). Catalysed by UDPglucose--hexose-1-phosphate uridylyltransferase: Francci3_3452.

[Further reactions]
UDP-N-acetyl-alpha-D-glucosamine => UDP-N-acetyl-3-(1-carboxyvinyl)-D-glucosamine. Phosphoenolpyruvate + UDP-N-acetyl-alpha-D-glucosamine <=> UDP-N-acetyl-3-(1-carboxyvinyl)-D-glucosamine + Orthophosphate (R00660, EC 2.5.1.7). Catalysed by UDP-N-acetylglucosamine 1-carboxyvinyltransferase: Francci3_3700, Francci3_3613.
UDP-glucose => UDP-glucuronate. UDP-glucose + H2O + 2 NAD+ <=> UDP-glucuronate + 2 NADH + 2 H+ (R00286, EC 1.1.1.22). Catalysed by UDPglucose 6-dehydrogenase: Francci3_3549, Francci3_0709.
UDP-glucose <=> UDP-alpha-D-galactose (R00291, EC 5.1.3.2). Catalysed by UDP-glucose 4-epimerase: Francci3_3475, Francci3_0479, Francci3_3550, Francci3_0857, Francci3_0224.
UDP-N-acetyl-alpha-D-glucosamine <=> UDP-N-acetyl-D-mannosamine (R00420, EC 5.1.3.14). Catalysed by UDP-N-acetylglucosamine 2-epimerase (non-hydrolysing): Francci3_1308.
Chitin => N-Acetyl-D-glucosamine. Chitin + H2O <=> N-Acetyl-D-glucosamine + Chitin (R01206, EC 3.2.1.14). Catalysed by chitinase: Francci3_1601.
Chitin => Chitobiose. Chitin + H2O <=> Chitobiose + Chitin (R02334, EC 3.2.1.14). Catalysed by chitinase: Francci3_1601.
alpha-D-Glucose 6-phosphate <=> beta-D-Fructose 6-phosphate (R02740, EC 5.3.1.9). Catalysed by glucose-6-phosphate isomerase: Francci3_0045; glucose/mannose-6-phosphate isomerase: Francci3_0753.
alpha-D-Glucose 6-phosphate <=> D-Fructose 6-phosphate (R13199, EC 5.3.1.9). Catalysed by glucose-6-phosphate isomerase: Francci3_0045; glucose/mannose-6-phosphate isomerase: Francci3_0753.
D-Glucose 1-phosphate <=> ADP-glucose. ATP + D-Glucose 1-phosphate <=> Diphosphate + ADP-glucose (R00948, EC 2.7.7.27). Catalysed by glucose-1-phosphate adenylyltransferase: Francci3_1667.
D-Glucose 1-phosphate <=> CDP-glucose. CTP + D-Glucose 1-phosphate <=> Diphosphate + CDP-glucose (R00956, EC 2.7.7.33). Catalysed by glucose-1-phosphate cytidylyltransferase: Francci3_3930, Francci3_1563.

[Other genes on the map]
Francci3_1309: UDP-glucose/GDP-mannose dehydrogenase [K13015; EC 1.1.1.136]

[Modules complete in this genome]
UDP-Glc biosynthesis, Glc => UDP-Glc (M00549)
UDP-Gal biosynthesis, Gal => UDP-Gal (M00554)
UDP-GlcNAc biosynthesis, prokaryotes, Fru-6P => UDP-GlcNAc (M00909)
GDP-D-Rha4N biosynthesis, Fru-6P => GDP-D-Rha4N (M01006)
GDP-Man biosynthesis, Fru-6P => GDP-Man (M01000)
